RNA processing > organelle machinery > post-transcriptional gene expression regulation > plastidial RNA processing factor (SVR7)
Asparagus officinalis, MapMan bin assignment (PLAZA 5.0)

Identifier: 16.11.5.9
Parent bin: RNA processing > organelle machinery > post-transcriptional gene expression regulation

Genes assigned to this bin (1):
- evm.TU.AsparagusV1_01.1384.V1.1
